Pathway: Pentose phosphate pathway - Cellulomonas flavigena
KEGG pathway cfl00030
Organism: Cellulomonas flavigena (Prokaryotes > Bacteria > Actinomycetota > Cellulomonas)
The steps and any description are KEGG's general ones. This genome's genes are matched to them by orthology.
Class: Metabolism > Carbohydrate metabolism

[Pentose phosphate pathway (Pentose phosphate cycle) (module M00004, complete in this genome)]
(1) beta-D-Glucose 6-phosphate => D-Glucono-1,5-lactone 6-phosphate. beta-D-Glucose 6-phosphate + NADP+ <=> D-Glucono-1,5-lactone 6-phosphate + NADPH + H+ (R02736, EC 1.1.1.363, 1.1.1.49). Catalysed by glucose-6-phosphate 1-dehydrogenase: Cfla_0081, Cfla_1936. Alternatively: beta-D-Glucose 6-phosphate + NAD+ <=> D-Glucono-1,5-lactone 6-phosphate + NADH + H+ (R10907, EC 1.1.1.363). Catalysed by glucose-6-phosphate 1-dehydrogenase: Cfla_0081, Cfla_1936.
(2) D-Glucono-1,5-lactone 6-phosphate => 6-Phospho-D-gluconate. D-Glucono-1,5-lactone 6-phosphate + H2O <=> 6-Phospho-D-gluconate (R02035, EC 3.1.1.31). Catalysed by 6-phosphogluconolactonase: Cfla_1938.
(3) 6-Phospho-D-gluconate => D-Ribulose 5-phosphate. 6-Phospho-D-gluconate + NADP+ <=> D-Ribulose 5-phosphate + CO2 + NADPH + H+ (R01528, EC 1.1.1.44). Catalysed by 6-phosphogluconate dehydrogenase: Cfla_0003, Cfla_1729. Alternatively: 6-Phospho-D-gluconate + NAD+ <=> D-Ribulose 5-phosphate + CO2 + NADH + H+ (R10221, EC 1.1.1.343). Catalysed by 6-phosphogluconate dehydrogenase: Cfla_0003, Cfla_1729.
(4) D-Ribulose 5-phosphate <=> D-Xylulose 5-phosphate (R01529, EC 5.1.3.1). Catalysed by ribulose-phosphate 3-epimerase: Cfla_1857.
(5) From the product of step 3: D-Ribulose 5-phosphate <=> D-Ribose 5-phosphate. D-Ribose 5-phosphate <=> D-Ribulose 5-phosphate (R01056, EC 5.3.1.6). Catalysed by ribose 5-phosphate isomerase B: Cfla_0185, Cfla_1375.
(6) D-Ribose 5-phosphate + D-Xylulose 5-phosphate <=> Sedoheptulose 7-phosphate + D-Glyceraldehyde 3-phosphate. Sedoheptulose 7-phosphate + D-Glyceraldehyde 3-phosphate <=> D-Ribose 5-phosphate + D-Xylulose 5-phosphate (R01641, EC 2.2.1.1). Catalysed by transketolase: Cfla_1934.
(7) Sedoheptulose 7-phosphate + D-Glyceraldehyde 3-phosphate <=> D-Erythrose 4-phosphate + D-Fructose 6-phosphate (R08575, EC 2.2.1.2). Catalysed by transaldolase: Cfla_1935, Cfla_3603.
(8) D-Erythrose 4-phosphate + D-Xylulose 5-phosphate <=> D-Fructose 6-phosphate + D-Glyceraldehyde 3-phosphate. D-Fructose 6-phosphate + D-Glyceraldehyde 3-phosphate <=> D-Erythrose 4-phosphate + D-Xylulose 5-phosphate (R01067, EC 2.2.1.1). Catalysed by transketolase: Cfla_1934.
(9) D-Fructose 6-phosphate <=> alpha-D-Glucose 6-phosphate. alpha-D-Glucose 6-phosphate <=> D-Fructose 6-phosphate (R13199, EC 5.3.1.9). Catalysed by glucose-6-phosphate isomerase: Cfla_1311.
(10) alpha-D-Glucose 6-phosphate <=> beta-D-Glucose 6-phosphate (R02739, EC 5.3.1.9). Catalysed by glucose-6-phosphate isomerase: Cfla_1311.

[Formaldehyde assimilation, ribulose monophosphate pathway (module M00345, partly present)]
(1) D-Ribulose 5-phosphate + Formaldehyde <=> D-arabino-Hex-3-ulose 6-phosphate. Reaction R05338. No gene is listed for this step.
(2) D-arabino-Hex-3-ulose 6-phosphate <=> D-Fructose 6-phosphate. Reaction R05339. No gene is listed for this step.
(3) D-Fructose 6-phosphate => D-Fructose 1,6-bisphosphate. ATP + D-Fructose 6-phosphate <=> ADP + D-Fructose 1,6-bisphosphate (R00756, EC 2.7.1.11). Catalysed by ATP-dependent phosphofructokinase / diphosphate-dependent phosphofructokinase: Cfla_1961, Cfla_3475.
(4) D-Fructose 1,6-bisphosphate <=> D-Glyceraldehyde 3-phosphate. D-Fructose 1,6-bisphosphate <=> Glycerone phosphate + D-Glyceraldehyde 3-phosphate (R01068, EC 4.1.2.13). Catalysed by fructose-bisphosphate aldolase, class II: Cfla_2968.

[Further reactions]
* 2-Dehydro-3-deoxy-6-phospho-D-gluconate <=> D-Glyceraldehyde 3-phosphate + Pyruvate (R05605, EC 4.1.2.14). Catalysed by 2-dehydro-3-deoxyphosphogluconate aldolase / (4S)-4-hydroxy-2-oxoglutarate aldolase: Cfla_3011.
* D-Ribose 5-phosphate <=> 5-Phospho-alpha-D-ribose 1-diphosphate. ATP + D-Ribose 5-phosphate <=> AMP + 5-Phospho-alpha-D-ribose 1-diphosphate (R01049, EC 2.7.6.1). Catalysed by ribose-phosphate pyrophosphokinase: Cfla_0881.
* 2-Dehydro-3-deoxy-D-gluconate => 2-Dehydro-3-deoxy-6-phospho-D-gluconate. ATP + 2-Dehydro-3-deoxy-D-gluconate <=> ADP + 2-Dehydro-3-deoxy-6-phospho-D-gluconate (R01541, EC 2.7.1.45). Catalysed by 2-dehydro-3-deoxygluconokinase: Cfla_3010.
* D-Xylulose 5-phosphate => D-Glyceraldehyde 3-phosphate. D-Xylulose 5-phosphate + Orthophosphate <=> Acetyl phosphate + D-Glyceraldehyde 3-phosphate + H2O (R01621, EC 4.1.2.9). Catalysed by xylulose-5-phosphate/fructose-6-phosphate phosphoketolase: Cfla_2576.
* D-Fructose 6-phosphate <=> D-Fructose 1,6-bisphosphate. Diphosphate + D-Fructose 6-phosphate <=> Orthophosphate + D-Fructose 1,6-bisphosphate (R00764, EC 2.7.1.90). Catalysed by diphosphate-dependent phosphofructokinase: Cfla_2066; ATP-dependent phosphofructokinase / diphosphate-dependent phosphofructokinase: Cfla_1961, Cfla_3475.
* alpha-D-Glucose 6-phosphate <=> beta-D-Fructose 6-phosphate (R02740, EC 5.3.1.9). Catalysed by glucose-6-phosphate isomerase: Cfla_1311.
* D-Gluconic acid => 6-Phospho-D-gluconate. ATP + D-Gluconic acid <=> ADP + 6-Phospho-D-gluconate (R01737, EC 2.7.1.12). Catalysed by gluconokinase: Cfla_0786, Cfla_0876, Cfla_3198.
* D-Ribose <=> D-Ribose 5-phosphate. ATP + D-Ribose <=> ADP + D-Ribose 5-phosphate (R01051, EC 2.7.1.15). Catalysed by ribokinase: Cfla_0259.
* alpha-D-Ribose 1-phosphate <=> D-Ribose 5-phosphate (R01057, EC 5.4.2.2). Catalysed by phosphoglucomutase: Cfla_3191.
* 2-Deoxy-D-ribose 5-phosphate <=> D-Glyceraldehyde 3-phosphate. 2-Deoxy-D-ribose 5-phosphate <=> D-Glyceraldehyde 3-phosphate + Acetaldehyde (R01066, EC 4.1.2.4). Catalysed by deoxyribose-phosphate aldolase: Cfla_1028.
* Deoxyribose <=> 2-Deoxy-D-ribose 5-phosphate. 2-Deoxy-D-ribose 5-phosphate + ADP <=> Deoxyribose + ATP (R02750, EC 2.7.1.15). Catalysed by ribokinase: Cfla_0259.

[Modules complete in this genome]
* Glucuronate degradation, glucuronate => pyruvate + glyceraldehyde-3P (M00061)
* Pentose phosphate pathway (Pentose phosphate cycle) (M00004)
* PRPP biosynthesis, ribose-5P => PRPP (M00005)
* Pentose phosphate pathway, oxidative phase, glucose-6P => ribulose-5P (M00006)
* Pentose phosphate pathway, non-oxidative phase, fructose-6P => ribose-5P (M00007)
